Pentose and glucuronate interconversion in Buttiauxella agrestis ATCC 33320

Class: Carbohydrate metabolism. Proteins placed by automatic annotation (unreviewed entries).

Member: glucuronate isomerase (EC 5.3.1.12). Genes: uxaC (GBAG_0435, A0A085GKM4)
  D-glucuronate = D-fructuronate [RHEA:13049]
  aldehydo-D-galacturonate = keto-D-tagaturonate [RHEA:27702]
Member: tagaturonate reductase (EC 1.1.1.58). Genes: uxaB (GBAG_1895, A0A085GE00)
  D-altronate + NAD(+) = keto-D-tagaturonate + NADH + H(+) [RHEA:17813]
Member: mannonate dehydratase (EC 4.2.1.8). Genes: uxuA (GBAG_2788, A0A085G9B3)
  D-mannonate = 2-dehydro-3-deoxy-D-gluconate + H2O [RHEA:20097]
